Propanoate degradation in Thalassotalea euphylliae

Class: Organic acid metabolism. Proteins placed by automatic annotation (unreviewed entries).

Member: aconitate hydratase (EC 4.2.1.3); 2-methylisocitrate dehydratase (EC 4.2.1.99). Genes: acnB (DXX94_15065, A0A3E0U4K7)
  citrate = D-threo-isocitrate [RHEA:10336]
  (2S,3R)-3-hydroxybutane-1,2,3-tricarboxylate = 2-methyl-cis-aconitate + H2O [RHEA:17941]
Member: methylisocitrate lyase (EC 4.1.3.30). Genes: prpB (DXX94_02820, A0A3E0TZ38)
  (2S,3R)-3-hydroxybutane-1,2,3-tricarboxylate = pyruvate + succinate [RHEA:16809]
